A KEGG organism pathway
Organism: Sphingobacterium mizutaii (Prokaryotes > Bacteria > Bacteroidota > Sphingobacterium)
Genes are placed on KEGG's reference pathway by orthology. The organism may not use every step.
Only part of this genome's gene assignments is listed here.

Genes
dnaK (4412673_03477): molecular chaperone DnaK [K04043]
groL (4412673_03654): chaperonin GroEL [K04077; EC 5.6.1.7]
htpG (4412673_02545): molecular chaperone HtpG [K04079]

The pathway described above: Integrated stress response (ISR) signaling pathway - Sphingobacterium mizutaii
KEGG pathway smiz04156
Class: Cellular Processes > Cell growth and death
